One carbon pool by folate - Priestia filamentosa
KEGG pathway beo00670
Organism: Priestia filamentosa (Prokaryotes > Bacteria > Bacilli > Priestia)
Projected from a reference pathway through KEGG orthologs, so not all of it need apply to this organism.
Class: Metabolism > Metabolism of cofactors and vitamins

Betaine biosynthesis, choline => betaine (module M00555, complete in this genome):
1. Choline => Betaine aldehyde. Choline + NAD+ <=> Betaine aldehyde + NADH + H+ (R08557, EC 1.1.1.1). Catalysed by choline dehydrogenase: BEH_23785. Alternatively: Choline + NADP+ <=> Betaine aldehyde + NADPH + H+ (R08558, EC 1.1.1.1). Catalysed by choline dehydrogenase: BEH_23785.
2. Betaine aldehyde => Betaine. Betaine aldehyde + NAD+ + H2O <=> Betaine + NADH + 2 H+ (R02565, EC 1.2.1.8). Catalysed by betaine-aldehyde dehydrogenase: BEH_08250, BEH_23780. Alternatively: Betaine aldehyde + NADP+ + H2O <=> Betaine + NADPH + 2 H+ (R02566, EC 1.2.1.8). Catalysed by betaine-aldehyde dehydrogenase: BEH_08250, BEH_23780.

C1-unit interconversion, prokaryotes (module M00140, partly present):
1. Tetrahydrofolate <=> 5,10-Methylenetetrahydrofolate. 5,10-Methylenetetrahydrofolate + Glycine + H2O <=> Tetrahydrofolate + L-Serine (R00945, EC 2.1.2.1). Catalysed by glycine hydroxymethyltransferase: BEH_23440.
2. 5,10-Methylenetetrahydrofolate <=> 5,10-Methenyltetrahydrofolate. 5,10-Methylenetetrahydrofolate + NADP+ <=> 5,10-Methenyltetrahydrofolate + NADPH (R01220, EC 1.5.1.5). Catalysed by methylenetetrahydrofolate dehydrogenase (NADP+) / methenyltetrahydrofolate cyclohydrolase: BEH_19535.
3. 5,10-Methenyltetrahydrofolate <=> 10-Formyltetrahydrofolate. 5,10-Methenyltetrahydrofolate + H2O <=> 10-Formyltetrahydrofolate + H+ (R01655, EC 3.5.4.9). Catalysed by methylenetetrahydrofolate dehydrogenase (NADP+) / methenyltetrahydrofolate cyclohydrolase: BEH_19535.
4. 10-Formyltetrahydrofolate <=> Tetrahydrofolate. Reaction R00943. No gene is listed for this step.

Further reactions:
L-Cystathionine => L-Cysteine. L-Cystathionine + H2O <=> L-Cysteine + Ammonia + 2-Oxobutanoate (R01001, EC 4.4.1.1). Catalysed by cystathionine gamma-lyase / homocysteine desulfhydrase: BEH_16500.
L-Methionine => S-Adenosyl-L-methionine. Orthophosphate + Diphosphate + S-Adenosyl-L-methionine <=> ATP + L-Methionine + H2O (R00177, EC 2.5.1.6). Catalysed by S-adenosylmethionine synthetase: BEH_21710.
5-Methyltetrahydrofolate <=> Tetrahydrofolate. 5-Methyltetrahydrofolate + L-Homocysteine <=> Tetrahydrofolate + L-Methionine (R00946, EC 2.1.1.13). Catalysed by 5-methyltetrahydrofolate--homocysteine methyltransferase: BEH_04985; methionine synthase / methylenetetrahydrofolate reductase (NADH): BEH_04990.
Tetrahydrofolate <=> 5,10-Methylenetetrahydrofolate. [Protein]-S8-aminomethyldihydrolipoyllysine + Tetrahydrofolate <=> Dihydrolipoylprotein + 5,10-Methylenetetrahydrofolate + Ammonia (R04125, EC 2.1.2.10). Catalysed by glycine cleavage system T protein (aminomethyltransferase): BEH_19670.
5,10-Methylenetetrahydrofolate <=> Dihydrofolate. dUMP + 5,10-Methylenetetrahydrofolate <=> Dihydrofolate + dTMP (R02101, EC 2.1.1.45). Catalysed by thymidylate synthase: BEH_06120, BEH_07995.
Dihydrofolate <=> Tetrahydrofolate. Tetrahydrofolate + NAD+ <=> Dihydrofolate + NADH + H+ (R00936, EC 1.5.1.3). Catalysed by dihydrofolate reductase: BEH_06125.
Dihydrofolate <=> Tetrahydrofolate. Tetrahydrofolate + NADP+ <=> Dihydrofolate + NADPH + H+ (R00939, EC 1.5.1.3). Catalysed by dihydrofolate reductase: BEH_06125.
5,10-Methylenetetrahydrofolate => 5-Methyltetrahydrofolate. 5-Methyltetrahydrofolate + NAD+ <=> 5,10-Methylenetetrahydrofolate + NADH + H+ (R07168, EC 1.5.1.54). Catalysed by methionine synthase / methylenetetrahydrofolate reductase (NADH): BEH_04990.
5,10-Methenyltetrahydrofolate => Folinic acid. Folinic acid <=> 5,10-Methenyltetrahydrofolate + H2O (R02300, EC 2.1.2.10). Catalysed by glycine cleavage system T protein (aminomethyltransferase): BEH_19670.
Folinic acid => 5,10-Methenyltetrahydrofolate. ATP + Folinic acid + H+ <=> ADP + Orthophosphate + 5,10-Methenyltetrahydrofolate (R02301, EC 6.3.3.2). Catalysed by 5-formyltetrahydrofolate cyclo-ligase: BEH_19815.
5,10-Methenyltetrahydrofolate => Tetrahydrofolate. 5'-Phosphoribosylglycinamide + 5,10-Methenyltetrahydrofolate + H2O <=> 5'-Phosphoribosyl-N-formylglycinamide + Tetrahydrofolate (R04326, EC 2.1.2.2). Catalysed by phosphoribosylglycinamide formyltransferase 1: BEH_01895.
10-Formyltetrahydrofolate => Tetrahydrofolate. 10-Formyltetrahydrofolate + H2O <=> Formate + Tetrahydrofolate (R00944, EC 3.5.1.10). Catalysed by formyltetrahydrofolate deformylase: BEH_06115.
10-Formyltetrahydrofolate <=> Tetrahydrofolate. 10-Formyltetrahydrofolate + 5'-Phosphoribosylglycinamide <=> Tetrahydrofolate + 5'-Phosphoribosyl-N-formylglycinamide (R04325, EC 2.1.2.2). Catalysed by phosphoribosylglycinamide formyltransferase 1: BEH_01895.
10-Formyltetrahydrofolate <=> Tetrahydrofolate. 10-Formyltetrahydrofolate + 1-(5'-Phosphoribosyl)-5-amino-4-imidazolecarboxamide <=> Tetrahydrofolate + 1-(5'-Phosphoribosyl)-5-formamido-4-imidazolecarboxamide (R04560, EC 2.1.2.3). Catalysed by phosphoribosylaminoimidazolecarboxamide formyltransferase / IMP cyclohydrolase: BEH_01900.
L-Homocysteine => L-Methionine. S-Methyl-L-methionine + L-Homocysteine <=> 2 L-Methionine (R11063, EC 2.1.1.10). Catalysed by homocysteine S-methyltransferase: BEH_23840.
Folate => Tetrahydrofolate. Tetrahydrofolate + 2 NAD+ <=> Folate + 2 NADH + 2 H+ (R00937, EC 1.5.1.3). Catalysed by dihydrofolate reductase: BEH_06125.
Folate => Tetrahydrofolate. Tetrahydrofolate + 2 NADP+ <=> Folate + 2 NADPH + 2 H+ (R00940, EC 1.5.1.3). Catalysed by dihydrofolate reductase: BEH_06125.
Folate <=> Dihydrofolate. Dihydrofolate + NAD+ <=> Folate + NADH + H+ (R02235, EC 1.5.1.3). Catalysed by dihydrofolate reductase: BEH_06125.
Folate <=> Dihydrofolate. Dihydrofolate + NADP+ <=> Folate + NADPH + H+ (R02236, EC 1.5.1.3). Catalysed by dihydrofolate reductase: BEH_06125.

Other genes on the map:
BEH_19665: glycine dehydrogenase (aminomethyl-transferring) [K00282; EC 1.4.4.2]
BEH_19660: glycine dehydrogenase (aminomethyl-transferring) [K00283; EC 1.4.4.2]
BEH_05245: dihydrolipoyl dehydrogenase [K00382; EC 1.8.1.4]
BEH_09905: dihydrolipoyl dehydrogenase [K00382; EC 1.8.1.4]
BEH_19435: dihydrolipoyl dehydrogenase [K00382; EC 1.8.1.4]
BEH_22410: glycine cleavage system protein H [K02437]

Modules complete in this genome:
Tetrahydrofolate biosynthesis, GTP => THF (M00126)
Betaine biosynthesis, choline => betaine (M00555)
Glycine cleavage system (M00621)
